Organism: Lonicera japonica
Source: MapMan bin assignment (PLAZA 5.0)

Genes assigned to this bin (1):
- Lj8C160T16

MapMan bin: Cell cycle organisation > mitosis and meiosis > meiotic recombination > meiotic double strand break processing > MRE11-RAD50-NBS1 (MRN) complex > component MRE11
Identifier: 13.3.5.3.1.1
Parent bin: Cell cycle organisation > mitosis and meiosis > meiotic recombination > meiotic double strand break processing > MRE11-RAD50-NBS1 (MRN) complex
